Protein modification > phosphorylation > TKL protein kinase superfamily > receptor-like protein kinase (RLCK-XII)
Lactuca sativa, MapMan bin assignment (PLAZA 5.0)

Identifier: 18.4.1.42
Parent bin: Protein modification > phosphorylation > TKL protein kinase superfamily

Genes assigned to this bin (11):
- Lsat_1_v5_gn_2_6000
- Lsat_1_v5_gn_3_137040
- Lsat_1_v5_gn_3_7321
- Lsat_1_v5_gn_4_36301
- Lsat_1_v5_gn_4_41201
- Lsat_1_v5_gn_5_37901
- Lsat_1_v5_gn_6_87280
- Lsat_1_v5_gn_7_11700
- Lsat_1_v5_gn_8_121961
- Lsat_1_v5_gn_8_72341
- Lsat_1_v5_gn_9_25220
